GMP biosynthesis in Candidatus Pseudothioglobus singularis PS1

Class: Purine metabolism. Proteins placed by automatic annotation (unreviewed entries).

Sub-pathway: GMP from XMP (L-Gln route)
Step 1 of 1: GMP synthase (glutamine-hydrolyzing) (EC 6.3.5.2). Genes: guaA (W908_07205, A0A0M4L670)
  XMP + L-glutamine + ATP + H2O = GMP + L-glutamate + AMP + diphosphate + 2 H(+) [RHEA:11680]
